# Methane metabolism - Pukyongiella litopenaei
KEGG pathway thas00680
Organism: Pukyongiella litopenaei (Prokaryotes > Bacteria > Alphaproteobacteria > Pukyongiella)
Genes are placed on KEGG's reference pathway by orthology. The organism may not use every step.
Class: Metabolism > Energy metabolism

Serine biosynthesis, glycerate-3P => serine (module M00020, complete in this genome)
1) 3-Phospho-D-glycerate => 3-Phosphonooxypyruvate. 3-Phospho-D-glycerate + NAD+ <=> 3-Phosphonooxypyruvate + NADH + H+ (R01513, EC 1.1.1.95). Catalysed by D-3-phosphoglycerate dehydrogenase / 2-oxoglutarate reductase: C6Y53_13415.
2) 3-Phosphonooxypyruvate => O-Phospho-L-serine. O-Phospho-L-serine + 2-Oxoglutarate <=> 3-Phosphonooxypyruvate + L-Glutamate (R04173, EC 2.6.1.52). Catalysed by phosphoserine aminotransferase: C6Y53_13410.
3) O-Phospho-L-serine => L-Serine. O-Phospho-L-serine + H2O <=> L-Serine + Orthophosphate (R00582, EC 3.1.3.3). Catalysed by phosphoserine phosphatase: serB (C6Y53_13390).

Formaldehyde assimilation, serine pathway (module M00346, partly present)
1) Glycine => L-Serine. 5,10-Methylenetetrahydrofolate + Glycine + H2O <=> Tetrahydrofolate + L-Serine (R00945, EC 2.1.2.1). Catalysed by glycine hydroxymethyltransferase: C6Y53_12375, C6Y53_14300.
2) L-Serine => Hydroxypyruvate. L-Serine + Glyoxylate <=> Hydroxypyruvate + Glycine (R00588, EC 2.6.1.45). Catalysed by alanine-glyoxylate transaminase / serine-glyoxylate transaminase / serine-pyruvate transaminase: C6Y53_02415.
3) Hydroxypyruvate => D-Glycerate. Reaction R01388. No gene is listed for this step.
4) D-Glycerate => 2-Phospho-D-glycerate. D-Glycerate + ATP <=> 2-Phospho-D-glycerate + ADP (R08572, EC 2.7.1.165). Catalysed by glycerate 2-kinase: C6Y53_17875.
5) 2-Phospho-D-glycerate <=> Phosphoenolpyruvate. 2-Phospho-D-glycerate <=> Phosphoenolpyruvate + H2O (R00658, EC 4.2.1.11). Catalysed by enolase 1/2/3: C6Y53_18710.
6) Phosphoenolpyruvate => Oxaloacetate. Reaction R00345. No gene is listed for this step.
7) Oxaloacetate => (S)-Malate. (S)-Malate + NAD+ <=> Oxaloacetate + NADH + H+ (R00342, EC 1.1.1.37). Catalysed by malate dehydrogenase: mdh (C6Y53_10225).
8) (S)-Malate => L-Malyl-CoA. Reaction R01256. No gene is listed for this step.
9) L-Malyl-CoA => Glyoxylate. L-Malyl-CoA <=> Acetyl-CoA + Glyoxylate (R00473, EC 4.1.3.24). Catalysed by malyl-CoA/(S)-citramalyl-CoA lyase: C6Y53_06905.
10) Glyoxylate => Glycine. Reaction R00588 (C6Y53_02415), as in step 2 of module M00346.

F420 biosynthesis, archaea (module M00378, partly present)
1) 5-Amino-6-(1-D-ribitylamino)uracil => 5-Amino-5-(4-hydroxybenzyl)-6-(D-ribitylimino)-5,6-dihydrouracil. 5-Amino-6-(1-D-ribitylamino)uracil + L-Tyrosine + S-Adenosyl-L-methionine <=> 5-Amino-5-(4-hydroxybenzyl)-6-(D-ribitylimino)-5,6-dihydrouracil + Iminoglycine + L-Methionine + 5'-Deoxyadenosine (R12161, EC 2.5.1.147). Catalysed by FO synthase: cofH (C6Y53_09640), cofG (C6Y53_09645).
2) 5-Amino-5-(4-hydroxybenzyl)-6-(D-ribitylimino)-5,6-dihydrouracil => 7,8-Didemethyl-8-hydroxy-5-deazariboflavin. 5-Amino-5-(4-hydroxybenzyl)-6-(D-ribitylimino)-5,6-dihydrouracil + S-Adenosyl-L-methionine <=> 7,8-Didemethyl-8-hydroxy-5-deazariboflavin + Ammonia + L-Methionine + 5'-Deoxyadenosine (R12162, EC 4.3.1.32). Catalysed by FO synthase: cofH, cofG.
3) New starting compound: (2S)-2-Phospholactate => (2S)-Lactyl-2-diphospho-5'-guanosine. (2S)-2-Phospholactate + GTP <=> (2S)-Lactyl-2-diphospho-5'-guanosine + Diphosphate (R09397, EC 2.7.7.68). Catalysed by 2-phospho-L-lactate/phosphoenolpyruvate guanylyltransferase: cofC (C6Y53_09630).
4) (2S)-Lactyl-2-diphospho-5'-guanosine + 7,8-Didemethyl-8-hydroxy-5-deazariboflavin => Coenzyme F420-0. 7,8-Didemethyl-8-hydroxy-5-deazariboflavin + (2S)-Lactyl-2-diphospho-5'-guanosine <=> Coenzyme F420-0 + GMP (R09398, EC 2.7.8.28). Catalysed by LPPG:FO 2-phospho-L-lactate transferase: C6Y53_09635.
5) Coenzyme F420-0 => Coenzyme F420-1. Coenzyme F420-0 + GTP + L-Glutamate <=> Coenzyme F420-1 + GDP + Orthophosphate (R09399, EC 6.3.2.31). Catalysed by coenzyme F420-0:L-glutamate ligase / coenzyme F420-1:gamma-L-glutamate ligase: cofE (C6Y53_09625).
6) Coenzyme F420-1 => Coenzyme F420. Coenzyme F420-1 + GTP + L-Glutamate <=> Coenzyme F420 + GDP + Orthophosphate (R09400, EC 6.3.2.34). Catalysed by coenzyme F420-0:L-glutamate ligase / coenzyme F420-1:gamma-L-glutamate ligase: cofE.

Further reactions
- Acetate <=> Acetyl phosphate. ATP + Acetate <=> ADP + Acetyl phosphate (R00315, EC 2.7.2.1). Catalysed by acetate kinase: C6Y53_10730.
- Acetyl phosphate <=> Acetyl-CoA. Acetyl-CoA + Orthophosphate <=> CoA + Acetyl phosphate (R00230, EC 2.3.1.8). Catalysed by phosphate acetyltransferase: C6Y53_15145, pta (C6Y53_15965).
- Acetate <=> Acetyl-CoA. ATP + Acetate + CoA <=> AMP + Diphosphate + Acetyl-CoA (R00235, EC 6.2.1.1). Catalysed by acetyl-CoA synthetase: acs (C6Y53_16505).
- (2R)-3-Sulfolactate => 3-Sulfopyruvate. (2R)-3-Sulfolactate + NAD+ <=> 3-Sulfopyruvate + NADH + H+ (R07136, EC 1.1.1.37). Catalysed by malate dehydrogenase: mdh.
- 3-Sulfopyruvate => Sulfoacetaldehyde. 3-Sulfopyruvate <=> Sulfoacetaldehyde + CO2 (R05774, EC 4.1.1.79). Catalysed by sulfopyruvate decarboxylase subunit alpha: C6Y53_06695; sulfopyruvate decarboxylase subunit beta: comE (C6Y53_06690).
- Trimethylamine => 2-(Methylthio)ethanesulfonate. Trimethylamine + Coenzyme M <=> 2-(Methylthio)ethanesulfonate + Dimethylamine (R09124, EC 2.1.1.250). Catalysed by trimethylamine---corrinoid protein Co-methyltransferase: C6Y53_04395, C6Y53_14375, C6Y53_17170, C6Y53_18200.
- Glycerone phosphate <=> D-Fructose 1,6-bisphosphate. D-Fructose 1,6-bisphosphate <=> Glycerone phosphate + D-Glyceraldehyde 3-phosphate (R01068, EC 4.1.2.13). Catalysed by fructose-bisphosphate aldolase, class I: C6Y53_01820.
- D-Fructose 1,6-bisphosphate => D-Fructose 6-phosphate. D-Fructose 1,6-bisphosphate + H2O <=> D-Fructose 6-phosphate + Orthophosphate (R00762, EC 3.1.3.11). Catalysed by fructose-1,6-bisphosphatase II / sedoheptulose-1,7-bisphosphatase: glpX (C6Y53_00080).
- L-Serine => 5,10-Methylenetetrahydromethanopterin. L-Serine + 5,6,7,8-Tetrahydromethanopterin <=> 5,10-Methylenetetrahydromethanopterin + Glycine + H2O (R09099, EC 2.1.2.1). Catalysed by glycine hydroxymethyltransferase: C6Y53_12375, C6Y53_14300.
- 2-Phospho-D-glycerate <=> 3-Phospho-D-glycerate (R01518, EC 5.4.2.11, 5.4.2.12). Catalysed by 2,3-bisphosphoglycerate-independent phosphoglycerate mutase: C6Y53_04195; 2,3-bisphosphoglycerate-dependent phosphoglycerate mutase: C6Y53_18445.
- Phosphoenolpyruvate => Enolpyruvoyl-2-diphospho-5'-guanosine. Phosphoenolpyruvate + GTP <=> Enolpyruvoyl-2-diphospho-5'-guanosine + Diphosphate (R12646, EC 2.7.7.105). Catalysed by 2-phospho-L-lactate/phosphoenolpyruvate guanylyltransferase: cofC.
- Enolpyruvoyl-2-diphospho-5'-guanosine + 7,8-Didemethyl-8-hydroxy-5-deazariboflavin => Dehydro coenzyme F420-0. Enolpyruvoyl-2-diphospho-5'-guanosine + 7,8-Didemethyl-8-hydroxy-5-deazariboflavin <=> GMP + Dehydro coenzyme F420-0 (R12648, EC 2.7.8.28). Catalysed by LPPG:FO 2-phospho-L-lactate transferase: C6Y53_09635.
- Formate => CO2. Formate + NAD+ <=> H+ + CO2 + NADH (R00519, EC 1.17.1.9). Catalysed by formate dehydrogenase major subunit: C6Y53_00870, C6Y53_08600; formate dehydrogenase iron-sulfur subunit: C6Y53_00875; formate dehydrogenase subunit gamma: C6Y53_00880; formate dehydrogenase beta subunit: C6Y53_04045.
- Methylamine => Formaldehyde. Methylamine + H2O + 2 Amicyanin <=> Formaldehyde + Ammonia + 2 Reduced amicyanin + 2 H+ (R00606, EC 1.4.9.1). Catalysed by quinohemoprotein amine dehydrogenase: peaA (C6Y53_00400).
- S-(Hydroxymethyl)glutathione => S-Formylglutathione. S-(Hydroxymethyl)glutathione + NAD+ <=> S-Formylglutathione + NADH + H+ (R06983, EC 1.1.1.284). Catalysed by S-(hydroxymethyl)glutathione dehydrogenase / alcohol dehydrogenase: C6Y53_05690.
- S-Formylglutathione => Formate. S-Formylglutathione + H2O <=> Formate + Glutathione (R00527, EC 3.1.2.12). Catalysed by S-formylglutathione hydrolase: fghA (C6Y53_05715).
- N-Methyl-L-glutamate => Formaldehyde. N-Methyl-L-glutamate + Acceptor + H2O <=> L-Glutamate + Formaldehyde + Reduced acceptor (R00609, EC 1.5.99.5). Catalysed by methylglutamate dehydrogenase subunit A: C6Y53_00030; methylglutamate dehydrogenase subunit B: C6Y53_00025; methylglutamate dehydrogenase subunit C: C6Y53_00020; methylglutamate dehydrogenase subunit D: C6Y53_00015.

Modules complete in this genome
- Serine biosynthesis, glycerate-3P => serine (M00020)
